# Phenylalanine, tyrosine and tryptophan biosynthesis - Streptococcus oriscaviae
KEGG pathway sos00400
Organism: Streptococcus oriscaviae (Prokaryotes > Bacteria > Bacilli > Streptococcus)
Derived from the reference map by orthology, which does not show that the pathway is active here.
Class: Metabolism > Amino acid metabolism

## Shikimate pathway, phosphoenolpyruvate + erythrose-4P => chorismate (module M00022, partly present)
(1) Phosphoenolpyruvate + D-Erythrose 4-phosphate => 2-Dehydro-3-deoxy-D-arabino-heptonate 7-phosphate. Phosphoenolpyruvate + D-Erythrose 4-phosphate + H2O <=> 2-Dehydro-3-deoxy-D-arabino-heptonate 7-phosphate + Orthophosphate (R01826, EC 2.5.1.54). Catalysed by 3-deoxy-7-phosphoheptulonate synthase: INT76_00550, INT76_00555.
(2) 2-Dehydro-3-deoxy-D-arabino-heptonate 7-phosphate => 3-Dehydroquinate. 2-Dehydro-3-deoxy-D-arabino-heptonate 7-phosphate <=> 3-Dehydroquinate + Orthophosphate (R03083, EC 4.2.3.4). Catalysed by 3-dehydroquinate synthase: aroB (INT76_00540).
(3) 3-Dehydroquinate <=> 3-Dehydroshikimate. 3-Dehydroquinate <=> 3-Dehydroshikimate + H2O (R03084, EC 4.2.1.10). Catalysed by 3-dehydroquinate dehydratase I: INT76_00450, INT76_00530.
(4) 3-Dehydroshikimate <=> Shikimate. Reaction R02413. No gene is listed for this step.
(5) Shikimate => Shikimate 3-phosphate. ATP + Shikimate <=> ADP + Shikimate 3-phosphate (R02412, EC 2.7.1.71). Catalysed by shikimate kinase: INT76_00565.
(6) Shikimate 3-phosphate <=> 5-O-(1-Carboxyvinyl)-3-phosphoshikimate. Phosphoenolpyruvate + Shikimate 3-phosphate <=> Orthophosphate + 5-O-(1-Carboxyvinyl)-3-phosphoshikimate (R03460, EC 2.5.1.19). Catalysed by 3-phosphoshikimate 1-carboxyvinyltransferase: aroA (INT76_00560).
(7) 5-O-(1-Carboxyvinyl)-3-phosphoshikimate => Chorismate. 5-O-(1-Carboxyvinyl)-3-phosphoshikimate <=> Chorismate + Orthophosphate (R01714, EC 4.2.3.5). Catalysed by chorismate synthase: aroC (INT76_00455).

## Phenylalanine biosynthesis, chorismate => phenylpyruvate => phenylalanine (module M00024, partly present)
(1) Chorismate <=> Prephenate (R01715, EC 5.4.99.5). Catalysed by chorismate mutase: INT76_00140.
(2) Prephenate => Phenylpyruvate. Prephenate <=> Phenylpyruvate + H2O + CO2 (R01373, EC 4.2.1.51). Catalysed by prephenate dehydratase: pheA (INT76_00570).
(3) Phenylpyruvate <=> L-Phenylalanine. L-Phenylalanine + 2-Oxoglutarate <=> Phenylpyruvate + L-Glutamate (R00694, EC 2.6.1.9). Catalysed by histidinol-phosphate aminotransferase: INT76_02530.

## Tyrosine biosynthesis, chorismate => HPP => tyrosine (module M00025, partly present)
(1) Chorismate <=> Prephenate. Reaction R01715 (INT76_00140), as in step 1 of module M00024.
(2) Prephenate <=> 3-(4-Hydroxyphenyl)pyruvate. Prephenate + NAD+ <=> 3-(4-Hydroxyphenyl)pyruvate + CO2 + NADH + H+ (R01728, EC 1.3.1.12). Catalysed by prephenate dehydrogenase: INT76_00460.
(3) 3-(4-Hydroxyphenyl)pyruvate <=> L-Tyrosine. L-Tyrosine + 2-Oxoglutarate <=> 3-(4-Hydroxyphenyl)pyruvate + L-Glutamate (R00734, EC 2.6.1.9). Catalysed by histidinol-phosphate aminotransferase: INT76_02530.

## Further reactions
* Indoleglycerol phosphate <=> L-Tryptophan. L-Serine + Indoleglycerol phosphate <=> L-Tryptophan + D-Glyceraldehyde 3-phosphate + H2O (R02722, EC 4.2.1.20). Catalysed by tryptophan synthase beta chain: trpB (INT76_04160).
* L-Arogenate => L-Phenylalanine. L-Arogenate <=> L-Phenylalanine + H2O + CO2 (R00691, EC 4.2.1.51). Catalysed by prephenate dehydratase: pheA.
* Indoleglycerol phosphate <=> Indole. Indoleglycerol phosphate <=> Indole + D-Glyceraldehyde 3-phosphate (R02340, EC 4.2.1.20). Catalysed by tryptophan synthase beta chain: trpB.
* Indole => L-Tryptophan. L-Serine + Indole <=> L-Tryptophan + H2O (R00674, EC 4.2.1.20). Catalysed by tryptophan synthase beta chain: trpB.
